Organism: Olea europaea
Source: MapMan bin assignment (PLAZA 5.0)

Genes assigned to this bin (2):
- Oeu004916.1
- Oeu010637.2

MapMan bin: Cell wall organisation > pectin > rhamnogalacturonan II > biosynthesis > 1,3-alpha-D-xylosyltransferase
Identifier: 21.3.3.1.1
Parent bin: Cell wall organisation > pectin > rhamnogalacturonan II > biosynthesis
